Organism: Chenopodium quinoa
Source: MapMan bin assignment (MapMan store resource 546)

Genes assigned to this bin (4):
aur62002003-ra, aur62003799-ra, aur62028402-ra, aur62039760-ra

MapMan bin: Protein modification > phosphorylation > CMGC protein kinase superfamily > CDK protein kinase families > protein kinase (CDKC)
Identifier: 18.4.3.1.3
Parent bin: Protein modification > phosphorylation > CMGC protein kinase superfamily > CDK protein kinase families
